# Nutrient uptake > metal homeostasis > iron > iron storage

Organism: Digitaria exilis
Source: MapMan bin assignment (PLAZA 5.0)

Nutrient uptake > metal homeostasis > iron > iron storage > non-haem ferritin (2):
- Dexi1A01G0030820
- Dexi1B01G0029710

Nutrient uptake > metal homeostasis > iron > iron storage > iron transporter (PIC) (4):
Dexi1A01G0007070, Dexi1B01G0006790, Dexi4A01G0018410, Dexi4B01G0018020

Nutrient uptake > metal homeostasis > iron > iron storage > iron transporter (VIT) (6):
Dexi7B01G0009920, Dexi7A01G0009020, Dexi7B01G0009930, Dexi7A01G0009030, Dexi2A01G0016900, Dexi2B01G0015870

Identifier: 25.4.2.4
Parent bin: Nutrient uptake > metal homeostasis > iron
Child terms with annotated genes: Nutrient uptake > metal homeostasis > iron > iron storage > non-haem ferritin (2); Nutrient uptake > metal homeostasis > iron > iron storage > iron transporter (PIC) (4); Nutrient uptake > metal homeostasis > iron > iron storage > iron transporter (VIT) (6)
